Glycine biosynthesis in Terriglobus albidus

Class: Amino-acid biosynthesis. Proteins placed by automatic annotation (unreviewed entries).

Sub-pathway: glycine from L-serine
Step 1 of 1: glycine hydroxymethyltransferase (EC 2.1.2.1). Genes: glyA (FTW19_02695, A0A5B9E8U8)
  (6R)-5,10-methylene-5,6,7,8-tetrahydrofolate + glycine + H2O = (6S)-5,6,7,8-tetrahydrofolate + L-serine [RHEA:15481]
